MapMan bin: External stimuli response > temperature > heat response > organellar chaperone (Clp-p/Clp-m)
Species: Utricularia gibba
Database: MapMan bin assignment (PLAZA 5.0)
Identifier: 26.4.2.4
Parent bin: External stimuli response > temperature > heat response

Genes assigned to this bin (2):
- unitig_748.g7267
- unitig_32.g10893
